# Citrate cycle (TCA cycle) - Pedobacter terrestris AW1-32
KEGG pathway peda00020
Organism: Pedobacter terrestris AW1-32
The steps and any description are KEGG's general ones. This genome's genes are matched to them by orthology.
Only part of this genome's gene assignments is listed here.
Class: Metabolism > Carbohydrate metabolism

The citrate cycle (TCA cycle, Krebs cycle) is an important aerobic pathway for the final steps of the oxidation of carbohydrates and fatty acids. The cycle starts with acetyl-CoA, the activated form of acetate, derived from glycolysis and pyruvate oxidation for carbohydrates and from beta oxidation of fatty acids. The two-carbon acetyl group in acetyl-CoA is transferred to the four-carbon compound of oxaloacetate to form the six-carbon compound of citrate. In a series of reactions two carbons in citrate are oxidized to CO2 and the reaction pathway supplies NADH for use in the oxidative phosphorylation and other metabolic processes. The pathway also supplies important precursor metabolites including 2-oxoglutarate. At the end of the cycle the remaining four-carbon part is transformed back to oxaloacetate. According to the genome sequence data, many organisms seem to lack genes for the full cycle, but contain genes for specific segments.

## Reactions
[Dihydrolipoyllysine-residue succinyltransferase] S-succinyldihydrolipoyllysine <=> Succinyl-CoA + Enzyme N6-(dihydrolipoyl)lysine. Succinyl-CoA + Enzyme N6-(dihydrolipoyl)lysine <=> CoA + [Dihydrolipoyllysine-residue succinyltransferase] S-succinyldihydrolipoyllysine (R02570, EC 2.3.1.61). Catalysed by 2-oxoglutarate dehydrogenase E2 component (dihydrolipoamide succinyltransferase): odhB (ACJVDH_01920).
Enzyme N6-(dihydrolipoyl)lysine <=> Enzyme N6-(lipoyl)lysine. Enzyme N6-(dihydrolipoyl)lysine + NAD+ <=> Enzyme N6-(lipoyl)lysine + NADH + H+ (R07618, EC 1.8.1.4). Catalysed by dihydrolipoyl dehydrogenase: lpdA (ACJVDH_12285), lpdA (ACJVDH_17625).
Succinyl-CoA <=> Succinate. ATP + Succinate + CoA <=> ADP + Orthophosphate + Succinyl-CoA (R00405, EC 6.2.1.5). Catalysed by succinyl-CoA synthetase alpha subunit: sucD (ACJVDH_15690); succinyl-CoA synthetase beta subunit: sucC (ACJVDH_05385).
Fumarate <=> (S)-Malate. (S)-Malate <=> Fumarate + H2O (R01082, EC 4.2.1.2). Catalysed by fumarate hydratase, class II: fumC (ACJVDH_00575).
